Carbohydrate-active enzymes of one genome, by CAZy family (locus or protein name [GenBank protein]).
Glycoside Hydrolases (GH) in 45 proteins; GlycosylTransferases (GT) in 34 proteins; Carbohydrate Esterases (CE) in 1 proteins; Auxiliary Activitys (AA) in 1 proteins; Carbohydrate-Binding Modules (CBM) in 14 proteins

GH1
  BL295_00650 [APB84409.1]
  BL295_13755 [APB86791.1]
  BL295_12225 [APB86516.1]
  BL295_00645 [APB84408.1]
  BL295_06145 [APB85421.1]
  BL295_12240 [APB86519.1]
  BL295_12220 [APB86515.1]
  BL295_14205 [APB86874.1]
GH2
  BL295_12355 [APB86541.1]
GH13
  BL295_11020 [APB86290.1]
  BL295_11095 [APB86305.1]
  BL295_11070 [APB86300.1]
  BL295_11685 [APB86414.1]
  BL295_13315 [APB86709.1]
  BL295_10735 [APB86238.1]
GH25
  BL295_13930 [APB86823.1]
  BL295_04760 [APB86951.1]
  BL295_00495 [APB84382.1]
  BL295_07240 [APB85604.1]
GH25+CBM50
  BL295_06295 [APB85447.1]
  BL295_02050 [APB86938.1]
GH31
  BL295_12190 [APB86510.1]
GH32
  BL295_11030 [APB86292.1]
  BL295_13600 [APB86763.1]
GH36
  BL295_12345 [APB86539.1]
  BL295_11040 [APB86294.1]
GH38
  BL295_13265 [APB86699.1]
GH65
  BL295_13630 [APB86768.1]
  BL295_12205 [APB86513.1]
  BL295_04920 [APB85185.1]
  BL295_11060 [APB86298.1]
  BL295_11670 [APB86411.1]
GH68
  BL295_15495 [APB87196.1]
GH73
  BL295_01160 [APB84506.1]
  BL295_07325 [APB85621.1]
GH78
  BL295_12410 (fragment) [APB86549.1]
GH85+CBM32
  BL295_11055 [APB86297.1]
GH170
  BL295_00690 [APB84417.1]
  BL295_12250 [APB86521.1]
GHnc
  BL295_06330 [APB85454.1]
  BL295_02025 [APB84663.1]
GT1
  BL295_14755 (fragment) [APB87064.1]
  BL295_14750 (fragment) [APB87063.1]
GT2
  BL295_04775 [APB85160.1]
  BL295_05770 [APB85347.1]
  BL295_03425 [APB84902.1]
  BL295_14740 [APB87061.1]
  BL295_14730 [APB87059.1]
  BL295_03250 [APB84869.1]
  BL295_06045 [APB85401.1]
  BL295_00625 [APB84404.1]
  BL295_03545 [APB84925.1]
  BL295_15610 [APB87215.1]
  BL295_04515 [APB85109.1]
GT4
  BL295_10705 [APB86233.1]
  BL295_03410 (fragment) [APB84899.1]
  BL295_00375 [APB84360.1]
  BL295_01135 [APB84501.1]
  BL295_03415 [APB84900.1]
  BL295_06750 [APB85527.1]
  BL295_00380 [APB84361.1]
  BL295_06950 [APB85551.1]
  BL295_06945 [APB85550.1]
  BL295_06785 [APB85534.1]
  BL295_06755 [APB85528.1]
  BL295_01665 [APB84602.1]
GT5
  BL295_11695 [APB86416.1]
GT26
  BL295_09610 [APB86033.1]
GT28
  BL295_03040 [APB84831.1]
GT35
  BL295_11690 [APB86415.1]
GT51
  BL295_04825 [APB85169.1]
  BL295_06105 [APB85413.1]
GT119
  BL295_03260 [APB84870.1]
  BL295_02235 [APB84701.1]
  BL295_03520 [APB84920.1]
CE9
  BL295_09620 [APB86035.1]
AA10
  BL295_05040 [APB85208.1]
CBM34+GH13
  BL295_00735 [APB84426.1]
CBM48+GH13
  BL295_11710 [APB86419.1]
CBM50
  BL295_04295 [APB85067.1]
  BL295_10550 [APB86204.1]
  BL295_00370 [APB84359.1]
  BL295_00365 [APB84358.1]
  BL295_12605 [APB86583.1]
  BL295_10555 [APB86205.1]
CBM50+CBM50
  BL295_03165 [APB84855.1]
CBM50+GHnc
  BL295_14190 [APB86872.1]
  BL295_14185 [APB86871.1]

Name of this entry: Lactiplantibacillus plantarum C410L1.